One subsystem of EMBL GEMs Prevotella oryzae DSM 17970, a genome-scale metabolic model of Prevotella oryzae DSM 17970: 12 reactions and 11 genes.
The model file names no subsystems; reactions are grouped by the subsystem or pathway that their identifiers have in BiGG, VMH, KEGG or MetaCyc, so a group may be only a fragment of its pathway.

1. L-alanyl-gamma-L-glutamate peptidase, EC 3.4.13.18
   L-alanine-L-glutamate + H2O -> L-Alanine + L-Glutamate  (cytosol)
   Genes: WP_036876017.1

2. Murein D,D-endopeptidase (murein5px4p) (periplasm)
   H2O + Two disacharide linked murein units, pentapeptide crosslinked tetrapeptide (A2pm->D-ala) (middle of chain) -> Two linked disacharide pentapeptide and tetrapeptide murein units (uncrosslinked, middle of chain)  (periplasm)
   Genes: WP_036878351.1

3. Murein D,D-endopeptidase (murein4px4px4p) (periplasm)
   H2O + Three disacharide linked murein units (tetrapeptide crosslinked tetrapeptide (A2pm->D-ala) & tetrapeptide corsslinked tetrapeptide (A2pm->D-ala)) (middle of chain) -> Three disacharide linked murein units (tetrapeptide crosslinked tetrapeptide (A2pm->D-ala), one uncrosslinked tetrapaptide) (middle of chain)  (periplasm)
   Genes: WP_036878351.1

4. Murein lytic transglycosylase (murein4px4p4p) (periplasm)
   Three disacharide linked murein units (tetrapeptide crosslinked tetrapeptide (A2pm->D-ala), one uncrosslinked tetrapaptide) (middle of chain) -> N-Acetyl-D-glucosamine(anhydrous)N-Acetylmuramyl-tetrapeptide + Two disacharide linked murein units, tetrapeptide corsslinked tetrapeptide (A2pm->D-ala) (middle of chain)  (periplasm)
   Genes: WP_036875956.1 or WP_084608638.1

5. N-Acetyl-D-glucosamine(anhydrous)N-Acetylmuramyl-tetrapeptide amidase (periplasm)
   N-Acetyl-D-glucosamine(anhydrous)N-Acetylmuramyl-tetrapeptide + H2O -> L-alanine-D-glutamate-meso-2,6-diaminoheptanedioate-D-alanine + N-Acetyl-D-glucosamine(anhydrous)N-Acetylmuramic acid  (periplasm)
   Genes: WP_036880365.1

6. Tetrapeptide L,D-carboxypeptidase (periplasm)
   L-alanine-D-glutamate-meso-2,6-diaminoheptanedioate-D-alanine + H2O -> L-alanine-D-glutamate-meso-2,6-diaminoheptanedioate + D-Alanine  (periplasm)

7. Murein D,D-endopeptidase (murein4px4p) (periplasm)
   H2O + Two disacharide linked murein units, tetrapeptide corsslinked tetrapeptide (A2pm->D-ala) (middle of chain) -> Two linked disacharide tetrapeptide murein units (uncrosslinked, middle of chain)  (periplasm)
   Genes: WP_036878351.1

8. Murein lytic transglycosylase (murein4p4p) (periplasm)
   Two linked disacharide tetrapeptide murein units (uncrosslinked, middle of chain) -> 2 N-Acetyl-D-glucosamine(anhydrous)N-Acetylmuramyl-tetrapeptide  (periplasm)
   Genes: WP_036875956.1 or WP_084608638.1

9. Murein L,D-endopeptidase (murein5px3p) (periplasm)
   H2O + Two disacharide linked murein units, pentapeptide corsslinked tripeptide (A2pm->A2pm) (middle of chain) -> Two linked disacharide pentapeptide and tripeptide murein units (uncrosslinked, middle of chain)  (periplasm)
   Genes: WP_036876421.1 or WP_036878013.1 or WP_036878513.1 or WP_036878967.1 or WP_036879157.1 or WP_036880132.1

10. Murein lytic transglycosylase (murein4p3p) (periplasm)
   Two linked disacharide tetrapeptide and tripeptide murein units (uncrosslinked, middle of chain) -> N-Acetyl-D-glucosamine(anhydrous)N-Acetylmuramyl-tripeptide + N-Acetyl-D-glucosamine(anhydrous)N-Acetylmuramyl-tetrapeptide  (periplasm)
   Genes: WP_036875956.1 or WP_084608638.1

11. N-Acetyl-D-glucosamine(anhydrous)N-Acetylmuramyl-tripeptide amidase (periplasm)
   N-Acetyl-D-glucosamine(anhydrous)N-Acetylmuramyl-tripeptide + H2O -> L-alanine-D-glutamate-meso-2,6-diaminoheptanedioate + N-Acetyl-D-glucosamine(anhydrous)N-Acetylmuramic acid  (periplasm)
   Genes: WP_036880365.1

12. Murein lytic transglycosylase (murein3p3p) (periplasm)
   Two linked disacharide tripeptide murein units (uncrosslinked, middle of chain) -> 2 N-Acetyl-D-glucosamine(anhydrous)N-Acetylmuramyl-tripeptide  (periplasm)
   Genes: WP_036875956.1 or WP_084608638.1

Genes: WP_036880365.1, WP_036876017.1, WP_036878351.1, WP_036876421.1, WP_036878013.1, WP_036878513.1, WP_036878967.1, WP_036879157.1, WP_036880132.1, WP_036875956.1, WP_084608638.1

Subsystem: Murein Recycling